Organism: Pseudomethylobacillus aquaticus. Proteins placed by automatic annotation (unreviewed entries).

Member: aconitate hydratase (EC 4.2.1.3); 2-methylcitrate dehydratase (EC 4.2.1.79). Genes: ED236_10245 (A0A3N0UYD2)
  citrate = D-threo-isocitrate [RHEA:10336]
  (2S,3S)-2-methylcitrate = 2-methyl-cis-aconitate + H2O [RHEA:17725]
Member: aconitate hydratase (EC 4.2.1.3); 2-methylisocitrate dehydratase (EC 4.2.1.99). Genes: acnB (ED236_02495, A0A3N0V6B0)
  citrate = D-threo-isocitrate [RHEA:10336]
  (2S,3R)-3-hydroxybutane-1,2,3-tricarboxylate = 2-methyl-cis-aconitate + H2O [RHEA:17941]
Member: methylisocitrate lyase (EC 4.1.3.30). Genes: prpB (ED236_10255, A0A3N0UYB6)
  (2S,3R)-3-hydroxybutane-1,2,3-tricarboxylate = pyruvate + succinate [RHEA:16809]

Pathway: propanoate degradation (organic acid metabolism) in Pseudomethylobacillus aquaticus.
